Organism: Pseudidiomarina planktonica. Proteins placed by automatic annotation (unreviewed entries).

Member: anhydro-N-acetylmuramic acid kinase (EC 2.7.1.170). Genes: anmK (SAMN06297229_2082, A0A1Y6FXE2)
  1,6-anhydro-N-acetyl-beta-muramate + ATP + H2O = N-acetyl-D-muramate 6-phosphate + ADP + H(+) [RHEA:24952]

Pathway: 1,6-anhydro-N-acetylmuramate degradation (amino-sugar metabolism) in Pseudidiomarina planktonica.
